Na+-translocating NADH dehydrogenase in Halothece sp. PCC 7418

Genome GCF_000317635.1 (Cyanobacteriota); 1 of 7 orthologous groups present.

- NqrB, Na+-transporting NADH:ubiquinone oxidoreductase, subunit NqrB (COG1805; EC 7.2.1.1): PCC7418_RS04825 (WP_041596461.1, 285 aa)
Not found in this genome: NqrA (COG1726), NqrC (COG2869), NqrD (COG1347), NqrE (COG2209), NqrF (COG2871), NqrM (COG2991)
